One subsystem of AGORA2 Fusicatenibacter saccharivorans ERR1022437, a genome-scale metabolic model of Fusicatenibacter saccharivorans ERR1022437, version 2.01: 3 reactions and 7 genes.

- proton + (S)-lactaldehyde + Nicotinamide adenine dinucleotide - reduced <-> (S)-propane-1,2-diol + Nicotinamide adenine dinucleotide in the cytosol. lacaldehyde reductase (S-propane-1,2-diol forming) (EC 1.1.1.77), encoded by ERR1022437.contigs.RAST.CDS.1098. Rhea 15936; KEGG R02258; MetaNetX MNXR95714.
- 2-phosphonatoglycolate(3-) + Water -> glycolate + hydrogenphosphate in the cytosol. Phosphoglycolate Phosphatase (EC 3.1.3.18), encoded by ERR1022437.contigs.RAST.CDS.1036 or ERR1022437.contigs.RAST.CDS.3278. MetaNetX MNXR4193.
- L-tartrate -> Water + Oxaloacetate in the cytosol. L(+)-tartrate dehydratase (EC 4.2.1.32), encoded by (ERR1022437.contigs.RAST.CDS.3355 or ERR1022437.contigs.RAST.CDS.753) or (ERR1022437.contigs.RAST.CDS.754 or ERR1022437.contigs.RAST.CDS.3354). MetaNetX MNXR8544.

Subsystem: Glyoxylate and dicarboxylate metabolism